# Protein biosynthesis > ribosome biogenesis > small ribosomal subunit (SSU) > SSU proteome > component RPS11

Organism: Pisum sativum
Source: MapMan bin assignment (PLAZA 5.0)

Genes assigned to this bin (9):
- Psat0s4559g0040
- Psat0s4559g0080
- Psat0s4797g0040
- Psat0s4797g0120
- Psat4g032840
- Psat4g035320
- Psat4g096200
- Psat5g148960
- Psat6g132800

Identifier: 17.1.3.1.12
Parent bin: Protein biosynthesis > ribosome biogenesis > small ribosomal subunit (SSU) > SSU proteome
